A KEGG organism pathway
Organism: Cicer arietinum (chickpea) (Eukaryotes > Plants > Eudicots > Pea family)
The steps and any description are KEGG's general ones. This genome's genes are matched to them by orthology.

[Reaction sequence 1]
1) L-Aspartate => 4-Phospho-L-aspartate. ATP + L-Aspartate <=> ADP + 4-Phospho-L-aspartate (R00480, EC 2.7.2.4). Catalysed by aspartate kinase: 101505311, 101512626; bifunctional aspartokinase / homoserine dehydrogenase 1: 101495466, 101496985.
2) 4-Phospho-L-aspartate => L-Aspartate 4-semialdehyde. L-Aspartate 4-semialdehyde + Orthophosphate + NADP+ <=> 4-Phospho-L-aspartate + NADPH + H+ (R02291, EC 1.2.1.11). Catalysed by aspartate-semialdehyde dehydrogenase: 101515682.
3) L-Aspartate 4-semialdehyde <=> L-Homoserine. L-Homoserine + NAD+ <=> L-Aspartate 4-semialdehyde + NADH + H+ (R01773, EC 1.1.1.3). Catalysed by bifunctional aspartokinase / homoserine dehydrogenase 1: 101495466, 101496985. Alternatively: L-Homoserine + NADP+ <=> L-Aspartate 4-semialdehyde + NADPH + H+ (R01775, EC 1.1.1.3). Catalysed by bifunctional aspartokinase / homoserine dehydrogenase 1: 101495466, 101496985.
4) L-Homoserine => O-Phospho-L-homoserine. ATP + L-Homoserine <=> ADP + O-Phospho-L-homoserine (R01771, EC 2.7.1.39). Catalysed by homoserine kinase: 101501799.
5) O-Phospho-L-homoserine => L-Threonine. O-Phospho-L-homoserine + H2O <=> L-Threonine + Orthophosphate (R01466, EC 4.2.3.1). Catalysed by threonine synthase: 101492251, 101500329, 101503112.

[Reaction sequence 2]
1) 3-Phospho-D-glycerate <=> 3-Phosphonooxypyruvate. 3-Phospho-D-glycerate + NAD+ <=> 3-Phosphonooxypyruvate + NADH + H+ (R01513, EC 1.1.1.95). Catalysed by D-3-phosphoglycerate dehydrogenase / 2-oxoglutarate reductase: 101506228, 101513477.
2) 3-Phosphonooxypyruvate <=> O-Phospho-L-serine. O-Phospho-L-serine + 2-Oxoglutarate <=> 3-Phosphonooxypyruvate + L-Glutamate (R04173, EC 2.6.1.52). Catalysed by phosphoserine aminotransferase: 101492152, 101514196.
3) O-Phospho-L-serine => L-Serine. O-Phospho-L-serine + H2O <=> L-Serine + Orthophosphate (R00582, EC 3.1.3.3). Catalysed by phosphoserine phosphatase: 101498281.

[Reaction sequence 3]
1) Choline => Betaine aldehyde. Choline + Oxygen + 2 Reduced ferredoxin + 2 H+ <=> Betaine aldehyde + 2 H2O + 2 Oxidized ferredoxin (R07409, EC 1.14.15.7). Catalysed by choline monooxygenase: 101512880.
2) Betaine aldehyde => Betaine. Betaine aldehyde + NAD+ + H2O <=> Betaine + NADH + 2 H+ (R02565, EC 1.2.1.8). Catalysed by betaine-aldehyde dehydrogenase: 101506136, 101507930; aldehyde dehydrogenase family 7 member A1: 101513733. Alternatively: Betaine aldehyde + NADP+ + H2O <=> Betaine + NADPH + 2 H+ (R02566, EC 1.2.1.8). Catalysed by betaine-aldehyde dehydrogenase: 101506136, 101507930; aldehyde dehydrogenase family 7 member A1: 101513733.

[Reaction sequence 4]
1) Glycine + Lipoylprotein <=> [Protein]-S8-aminomethyldihydrolipoyllysine + CO2 (R03425, EC 1.4.4.2). Catalysed by glycine cleavage system P protein (glycine dehydrogenase): gdcp (101506313).
2) [Protein]-S8-aminomethyldihydrolipoyllysine + Tetrahydrofolate <=> Dihydrolipoylprotein + 5,10-Methylenetetrahydrofolate + Ammonia (R04125, EC 2.1.2.10). Catalysed by glycine cleavage system T protein (aminomethyltransferase): gdct (101495700).
3) Dihydrolipoylprotein => Lipoylprotein. Dihydrolipoylprotein + NAD+ <=> Lipoylprotein + NADH + H+ (R03815, EC 1.8.1.4). Catalysed by dihydrolipoyl dehydrogenase: 101489871, 101491485, 101506895.
4) From the substrate of step 2: Glycine + Tetrahydrofolate => Ammonia + 5,10-Methylenetetrahydrofolate. Glycine + Tetrahydrofolate + NAD+ <=> 5,10-Methylenetetrahydrofolate + Ammonia + CO2 + NADH + H+ (R01221, EC 1.4.1.27). Catalysed by glycine cleavage system P protein (glycine dehydrogenase): gdcp; dihydrolipoyl dehydrogenase: 101489871, 101491485, 101506895; glycine cleavage system T protein (aminomethyltransferase): gdct; glycine cleavage system H protein: 101499407, gdch (101502196).

[Reaction sequence 5 (genes listed for only part of it)]
1) Betaine => N,N-Dimethylglycine. Reaction R13016. No gene is listed for this step.
2) N,N-Dimethylglycine => Sarcosine. Reaction R01564 or R01565 or R13028. No gene is listed for this step.
3) Sarcosine => Glycine. Sarcosine + H2O + Oxygen <=> Glycine + Formaldehyde + Hydrogen peroxide (R00610, EC 1.5.3.1). Catalysed by sarcosine oxidase / L-pipecolate oxidase: 101493753, 101494074.
4) Glycine <=> L-Serine. 5,10-Methylenetetrahydrofolate + Glycine + H2O <=> Tetrahydrofolate + L-Serine (R00945, EC 2.1.2.1). Catalysed by glycine hydroxymethyltransferase: 101491885, 101493761, 101497644, 101505991, 101507995, 101510206, 101512432, 101514249.
5) L-Serine => Pyruvate. L-Serine <=> Pyruvate + Ammonia (R00220, EC 4.3.1.19). Catalysed by threonine dehydratase: 101494789, 101508349, 101512071.

[Further reactions]
  L-Threonine <=> Glycine. L-Threonine <=> Glycine + Acetaldehyde (R00751, EC 4.1.2.48). Catalysed by threonine aldolase: 101513360, 101515415.
  Aminoacetone => Methylglyoxal. Aminoacetone + H2O + Oxygen <=> Methylglyoxal + Ammonia + Hydrogen peroxide (R02529, EC 1.4.3.21). Catalysed by primary-amine oxidase: 101491487, 101491799, 101494680, 101494998, 101507021, 101507416, 101511923, 101512543.
  Glycine <=> Glyoxylate. Glycine + 2-Oxoglutarate <=> Glyoxylate + L-Glutamate (R00372, EC 2.6.1.4, 2.6.1.44). Catalysed by alanine-glyoxylate transaminase / (R)-3-amino-2-methylpropionate-pyruvate transaminase: 101488709, 101493970, 101494593; alanine-glyoxylate transaminase / serine-glyoxylate transaminase / serine-pyruvate transaminase: 101491355, 101510661; glutamate--glyoxylate aminotransferase: 101508288.
  Glycine <=> L-Allothreonine. L-Allothreonine <=> Glycine + Acetaldehyde (R06171, EC 4.1.2.48). Catalysed by threonine aldolase: 101513360, 101515415.
  L-Threonine => 2-Oxobutanoate. L-Threonine <=> 2-Oxobutanoate + Ammonia (R00996, EC 4.3.1.19). Catalysed by threonine dehydratase: 101494789, 101508349, 101512071.
  L-Serine <=> Hydroxypyruvate. L-Serine + Pyruvate <=> Hydroxypyruvate + L-Alanine (R00585, EC 2.6.1.51). Catalysed by alanine-glyoxylate transaminase / serine-glyoxylate transaminase / serine-pyruvate transaminase: 101491355, 101510661.
  L-Serine <=> Glycine. L-Serine + Glyoxylate <=> Hydroxypyruvate + Glycine (R00588, EC 2.6.1.45). Catalysed by alanine-glyoxylate transaminase / serine-glyoxylate transaminase / serine-pyruvate transaminase: 101491355, 101510661.
  L-Serine <=> D-Serine (R00589, EC 5.1.1.18). Catalysed by serine racemase: 101488331.
  L-Serine => L-Tryptophan. L-Serine + Indoleglycerol phosphate <=> L-Tryptophan + D-Glyceraldehyde 3-phosphate + H2O (R02722, EC 4.2.1.20). Catalysed by tryptophan synthase alpha chain: 101507894; tryptophan synthase beta chain: 101502024, 101504226, 101505552; tryptophan synthase beta chain: 101496245.
  D-Glycerate <=> Hydroxypyruvate. D-Glycerate + NAD+ <=> Hydroxypyruvate + NADH + H+ (R01388, EC 1.1.1.29, 1.1.1.81). Catalysed by glycerate dehydrogenase: 101496862; glyoxylate/hydroxypyruvate reductase: 101492269, 101500702, 101509700.
  D-Glycerate <=> Hydroxypyruvate. D-Glycerate + NADP+ <=> Hydroxypyruvate + NADPH + H+ (R01392, EC 1.1.1.79, 1.1.1.81). Catalysed by glyoxylate/hydroxypyruvate reductase: 101492269, 101500702, 101509700.
  D-Glycerate => 3-Phospho-D-glycerate. ATP + D-Glycerate <=> ADP + 3-Phospho-D-glycerate (R01514, EC 2.7.1.31). Catalysed by D-glycerate 3-kinase: 101500262.
  2-Phospho-D-glycerate <=> 3-Phospho-D-glycerate (R01518, EC 5.4.2.11, 5.4.2.12). Catalysed by 2,3-bisphosphoglycerate-dependent phosphoglycerate mutase: 101500018, 101512537; 2,3-bisphosphoglycerate-independent phosphoglycerate mutase: 101512802; 2,3-bisphosphoglycerate-dependent phosphoglycerate mutase: 101509667, 101509990.

Name of this pathway: Glycine, serine and threonine metabolism - Cicer arietinum (chickpea)
KEGG pathway cam00260
Class: Metabolism > Amino acid metabolism

[Modules complete in this genome]
  Serine biosynthesis, glycerate-3P => serine (M00020)
  Threonine biosynthesis, aspartate => homoserine => threonine (M00018)
  Betaine biosynthesis, choline => betaine (M00555)
  Glycine cleavage system (M00621)
